# Flavobacterium sp. YJ01

Carbohydrate-active enzymes of this genome, by CAZy family (locus or protein name [GenBank protein]).
Taxonomy ID: 3031997
Lineage: cellular organisms; Bacteria; Pseudomonadati; FCB group; Bacteroidota/Chlorobiota group; Bacteroidota; Flavobacteriia; Flavobacteriales; Flavobacteriaceae; Flavobacterium; unclassified Flavobacterium
Glycoside Hydrolases (GH) in 169 proteins; GlycosylTransferases (GT) in 70 proteins; Polysaccharide Lyases (PL) in 9 proteins; Carbohydrate Esterases (CE) in 14 proteins; Carbohydrate-Binding Modules (CBM) in 26 proteins

GH1
  P0R33_18265 [WET01703.1]
GH2
  P0R33_21185 [WET02270.1]
  P0R33_02085 [WET03125.1]
  P0R33_18735 [WET01795.1]
  P0R33_16505 [WET01366.1]
  P0R33_06980 [WET04079.1]
  P0R33_21450 [WET02321.1]
  P0R33_06845 [WET04052.1]
  P0R33_21585 [WET02348.1]
  P0R33_13805 [WET00846.1]
  P0R33_20845 [WET02203.1]
  P0R33_22910 [WET02607.1]
  P0R33_02455 (GalA) [WET03197.1]
  P0R33_06930 [WET04069.1]
  P0R33_21190 [WET02271.1]
GH2+CBM57+CBM97
  P0R33_21580 [WET02347.1]
GH3
  P0R33_02510 [WET03208.1]
  P0R33_17690 (BglX) [WET01590.1]
  P0R33_21670 [WET02365.1]
  P0R33_06040 [WET03895.1]
  P0R33_06950 [WET04073.1]
  P0R33_09950 [WET04642.1]
  P0R33_03110 (BglX) [WET03327.1]
  P0R33_13825 [WET00850.1]
  P0R33_06005 [WET03888.1]
GH5
  P0R33_17765 [WET01605.1]
  P0R33_02095 [WET03127.1]
  P0R33_13830 [WET00851.1]
  P0R33_17705 [WET01593.1]
GH10
  P0R33_07375 [WET04155.1]
  P0R33_16490 [WET01363.1]
GH10+CBM4
  P0R33_07325 [WET04145.1]
GH13
  P0R33_03875 [WET03476.1]
  P0R33_11775 [WET04997.1]
  P0R33_10800 [WET04807.1]
  P0R33_07960 [WET04261.1]
  P0R33_10805 [WET04808.1]
GH16
  P0R33_07020 (fragment) [WET04086.1]
  P0R33_06865 [WET04056.1]
  P0R33_07015 [WET04085.1]
  P0R33_03105 (fragment) [WET03326.1]
  P0R33_06835 [WET04050.1]
  P0R33_09965 [WET04645.1]
GH16+CBM99
  P0R33_06875 [WET04058.1]
GH18
  P0R33_20435 [WET02122.1]
  P0R33_19330 [WET01910.1]
GH20
  P0R33_21650 [WET02361.1]
  P0R33_14295 [WET00943.1]
  P0R33_20445 [WET02124.1]
GH23+CBM50+CBM50+CBM50
  P0R33_12960 [WET00681.1]
GH25
  P0R33_15925 [WET01255.1]
GH26
  P0R33_07485 [WET04172.1]
  P0R33_17735 [WET01599.1]
  P0R33_01705 [WET03050.1]
  P0R33_17710 [WET01594.1]
GH27
  P0R33_22945 [WET02614.1]
  P0R33_17760 [WET01604.1]
GH27+CBM13
  P0R33_01270 [WET02965.1]
GH28
  P0R33_21030 [WET02240.1]
  P0R33_21060 [WET02246.1]
  P0R33_22930 [WET02611.1]
  P0R33_22925 [WET02610.1]
  P0R33_21405 [WET02312.1]
  P0R33_21520 [WET02335.1]
GH29
  P0R33_21660 [WET02363.1]
  P0R33_21600 [WET02351.1]
GH30
  P0R33_18725 [WET01793.1]
  P0R33_18730 [WET01794.1]
  P0R33_09980 [WET04648.1]
  P0R33_09975 [WET04647.1]
  P0R33_09955 [WET04643.1]
  P0R33_09970 [WET04646.1]
GH30+CBM13
  P0R33_08200 [WET04305.1]
GH31
  P0R33_23030 [WET02624.1]
  P0R33_22095 [WET02449.1]
  P0R33_13810 [WET00847.1]
  P0R33_01230 [WET02957.1]
  P0R33_22060 [WET02442.1]
GH32
  P0R33_20790 [WET02192.1]
  P0R33_20785 [WET02191.1]
GH33
  P0R33_21685 [WET02368.1]
  P0R33_21565 [WET02344.1]
GH35
  P0R33_07320 [WET04144.1]
  P0R33_21655 [WET02362.1]
GH39
  P0R33_13820 [WET00849.1]
GH43
  P0R33_22070 [WET02444.1]
  P0R33_00515 [WET02820.1]
  P0R33_02070 [WET03122.1]
  P0R33_03100 [WET03325.1]
  P0R33_02080 [WET03124.1]
  P0R33_21525 [WET02336.1]
  P0R33_02090 [WET03126.1]
  P0R33_22055 [WET02441.1]
  P0R33_02065 [WET03121.1]
  P0R33_07365 [WET04153.1]
  P0R33_18375 [WET01725.1]
GH43+CBM13+CBM13
  P0R33_22090 [WET02448.1]
GH43+CBM91
  P0R33_13430 [WET00772.1]
  P0R33_21050 [WET02244.1]
  P0R33_01710 [WET03051.1]
GH43+GH43
  P0R33_22955 [WET02616.1]
GH50
  P0R33_16500 [WET01365.1]
GH51
  P0R33_22950 [WET02615.1]
  P0R33_12210 [WET00533.1]
  P0R33_22935 [WET02612.1]
GH55
  P0R33_16340 [WET01335.1]
GH65
  P0R33_10780 [WET04803.1]
  P0R33_01220 [WET02955.1]
GH66
  P0R33_01235 [WET02958.1]
GH67
  P0R33_07395 [WET04159.1]
GH73+CBM50
  P0R33_08160 [WET04297.1]
GH76
  P0R33_20880 [WET02210.1]
  P0R33_20840 [WET02202.1]
GH78
  P0R33_20870 [WET02208.1]
  P0R33_21435 [WET02318.1]
  P0R33_18760 [WET01800.1]
  P0R33_21535 [WET02338.1]
  P0R33_21560 [WET02343.1]
GH86
  P0R33_07005 [WET04083.1]
GH88
  P0R33_21195 [WET02272.1]
  P0R33_04705 [WET03635.1]
GH89
  P0R33_22860 [WET02597.1]
GH92
  P0R33_20850 [WET02204.1]
  P0R33_21665 [WET02364.1]
  P0R33_22875 [WET02600.1]
  P0R33_22880 [WET02601.1]
  P0R33_21620 [WET02355.1]
  P0R33_22065 [WET02443.1]
  P0R33_04980 [WET03688.1]
  P0R33_20860 [WET02206.1]
GH95
  P0R33_22940 [WET02613.1]
  P0R33_13840 [WET00853.1]
  P0R33_21545 [WET02340.1]
GH97
  P0R33_01225 [WET02956.1]
  P0R33_18905 [WET01827.1]
  P0R33_20865 [WET02207.1]
  P0R33_10785 [WET04804.1]
  P0R33_18740 [WET01796.1]
  P0R33_11780 [WET05041.1]
  P0R33_13815 [WET00848.1]
  P0R33_17700 [WET01592.1]
GH99
  P0R33_18900 [WET01826.1]
GH105
  P0R33_21045 [WET02243.1]
  P0R33_21040 [WET02242.1]
GH106
  P0R33_21455 [WET02322.1]
GH109
  P0R33_04870 [WET05082.1]
GH115
  P0R33_07380 [WET04156.1]
GH117
  P0R33_06975 [WET04078.1]
  P0R33_06840 [WET04051.1]
GH125
  P0R33_20855 [WET02205.1]
GH127
  P0R33_12205 [WET00532.1]
  P0R33_21475 [WET02326.1]
GH128+CBM6
  P0R33_20710 [WET02176.1]
GH130
  P0R33_03870 [WET03475.1]
  P0R33_21630 [WET02357.1]
  P0R33_08495 [WET04362.1]
  P0R33_17725 [WET01597.1]
GH137
  P0R33_21445 [WET02320.1]
GH138
  P0R33_21575 [WET02346.1]
GH139
  P0R33_21465 [WET02324.1]
GH140
  P0R33_21515 [WET02334.1]
GH141
  P0R33_21410 [WET02313.1]
GH142
  P0R33_21550 [WET02341.1]
GH143
  P0R33_21530 [WET02337.1]
GH144
  P0R33_03120 [WET03329.1]
GH171
  P0R33_05990 [WET03885.1]
GT2
  P0R33_15775 [WET01226.1]
  P0R33_15785 (fragment) [WET01228.1]
  P0R33_18350 [WET01720.1]
  P0R33_15210 [WET01115.1]
  P0R33_12660 [WET00622.1]
  P0R33_17550 [WET01562.1]
  P0R33_05395 [WET03770.1]
  P0R33_20145 [WET02067.1]
  P0R33_07125 [WET04106.1]
  P0R33_20155 [WET02069.1]
  P0R33_04210 [WET03543.1]
  P0R33_12435 [WET00578.1]
  P0R33_15695 [WET01210.1]
  P0R33_01945 [WET03098.1]
  P0R33_15795 [WET01230.1]
  P0R33_15880 [WET01247.1]
  P0R33_16695 [WET01403.1]
  P0R33_10900 [WET04827.1]
  P0R33_15780 [WET01227.1]
  P0R33_15865 [WET01244.1]
  P0R33_15705 (fragment) [WET01212.1]
  P0R33_05390 [WET03769.1]
  P0R33_04835 [WET03661.1]
  P0R33_14730 [WET01027.1]
  P0R33_00695 [WET02856.1]
  P0R33_02825 [WET03270.1]
GT4
  P0R33_15790 [WET01229.1]
  P0R33_20110 [WET02060.1]
  P0R33_12655 [WET00621.1]
  P0R33_07135 [WET04108.1]
  P0R33_20325 (BshA) [WET02101.1]
  P0R33_05405 [WET03772.1]
  P0R33_12645 [WET00619.1]
  P0R33_20120 [WET02062.1]
  P0R33_02135 [WET03135.1]
  P0R33_18980 [WET01842.1]
  P0R33_20130 [WET02064.1]
  P0R33_07680 [WET04211.1]
  P0R33_15805 [WET01232.1]
  P0R33_04225 [WET03546.1]
  P0R33_20135 [WET02065.1]
  P0R33_07155 [WET04112.1]
  P0R33_15890 [WET01249.1]
  P0R33_15860 [WET01243.1]
  P0R33_16260 [WET01320.1]
  P0R33_15715 [WET01214.1]
  P0R33_15895 [WET01250.1]
GT5
  P0R33_13590 (fragment) [WET00803.1]
  P0R33_23015 [WET02621.1]
GT9
  P0R33_12590 (fragment) [WET00608.1]
  P0R33_04205 [WET03542.1]
  P0R33_09245 [WET04504.1]
GT19
  P0R33_10640 (LpxB) [WET04776.1]
GT25+GH16
  P0R33_06120 [WET03910.1]
GT28
  P0R33_08795 (MurG) [WET04419.1]
GT30
  P0R33_09180 [WET04493.1]
GT51
  P0R33_13565 [WET00798.1]
  P0R33_14505 (MtgA) [WET00984.1]
  P0R33_13250 [WET00736.1]
  P0R33_10145 (PbpC) [WET04679.1]
GT119
  P0R33_10530 (RodA) [WET04755.1]
  P0R33_08800 [WET04420.1]
GTnc
  P0R33_16245 [WET01317.1]
  P0R33_20105 [WET02059.1]
  P0R33_04615 [WET03618.1]
  P0R33_05410 [WET03773.1]
  P0R33_15800 [WET01231.1]
  P0R33_10070 [WET04664.1]
  P0R33_07170 [WET04115.1]
  P0R33_14790 [WET01038.1]
PL1
  P0R33_21495 [WET02330.1]
  P0R33_22850 [WET02595.1]
  P0R33_21470 [WET02325.1]
  P0R33_02655 [WET03237.1]
  P0R33_21505 [WET02332.1]
  P0R33_04495 [WET03596.1]
PL1+CBM77
  P0R33_11700 [WET04982.1]
PL10+CE8
  P0R33_21055 (PelA) [WET02245.1]
PL29
  P0R33_21215 [WET02276.1]
CE4
  P0R33_09675 [WET04587.1]
  P0R33_12400 [WET00571.1]
CE8
  P0R33_21480 [WET02327.1]
CE9
  P0R33_18460 (NagA) [WET01741.1]
CE11
  P0R33_00625 [WET02842.1]
CE12
  P0R33_21065 [WET02247.1]
CE14
  P0R33_19445 (Bshb1) [WET01933.1]
CE19
  P0R33_21540 [WET02339.1]
CE20
  P0R33_13835 [WET00852.1]
  P0R33_01540 [WET03017.1]
  P0R33_17685 [WET01589.1]
  P0R33_07315 [WET04143.1]
  P0R33_21460 [WET02323.1]
CBM6
  P0R33_02185 [WET03145.1]
CBM48+GH13
  P0R33_23025 (GlgB) [WET02623.1]
CBM50
  P0R33_16135 [WET01295.1]
  P0R33_20575 [WET02150.1]
CBM50+CBM50+CBM50
  P0R33_07935 [WET04256.1]
CBM50+CBM50+CBM50+CBM50
  P0R33_04880 [WET03669.1]
  P0R33_04885 [WET03670.1]
CBM98
  P0R33_18885 [WET01823.1]
CBM98+CBM48+GH13
  P0R33_10745 [WET04796.1]
CBMnc
  P0R33_21635 [WET02358.1]
  P0R33_07685 [WET04212.1]